# Vitamin B6 metabolism - Tenacibaculum mesophilum
KEGG pathway tmp00750
Organism: Tenacibaculum mesophilum (Prokaryotes > Bacteria > Bacteroidota > Tenacibaculum)
Projected from a reference pathway through KEGG orthologs, so not all of it need apply to this organism.
Only part of this genome's gene assignments is listed here.
Class: Metabolism > Metabolism of cofactors and vitamins

Reactions:
  2-Oxo-3-hydroxy-4-phosphobutanoate <=> O-Phospho-4-hydroxy-L-threonine. O-Phospho-4-hydroxy-L-threonine + 2-Oxoglutarate <=> 2-Oxo-3-hydroxy-4-phosphobutanoate + L-Glutamate (R05085, EC 2.6.1.52). Catalysed by phosphoserine aminotransferase: serC (F9Y86_00620).
  3-Amino-2-oxopropyl phosphate => Pyridoxine phosphate. 3-Amino-2-oxopropyl phosphate + 1-Deoxy-D-xylulose 5-phosphate <=> Pyridoxine phosphate + Orthophosphate + 2 H2O (R05838, EC 2.6.99.2). Catalysed by pyridoxine 5-phosphate synthase: F9Y86_10350.
  Pyridoxine phosphate => Pyridoxal phosphate. Pyridoxine phosphate + Oxygen <=> Hydrogen peroxide + Pyridoxal phosphate (R00278, EC 1.4.3.5). Catalysed by pyridoxamine 5'-phosphate oxidase: pdxH (F9Y86_03685).
  O-Phospho-4-hydroxy-L-threonine => 4-Hydroxy-L-threonine. O-Phospho-4-hydroxy-L-threonine + H2O <=> 4-Hydroxy-L-threonine + Orthophosphate (R05086, EC 4.2.3.1). Catalysed by threonine synthase: thrC (F9Y86_00985).
  Pyridoxine <=> Pyridoxal. Pyridoxine + Oxygen <=> Pyridoxal + Hydrogen peroxide (R01711, EC 1.4.3.5). Catalysed by pyridoxamine 5'-phosphate oxidase: pdxH.
  Pyridoxamine phosphate => Pyridoxal phosphate. Pyridoxamine phosphate + H2O + Oxygen <=> Pyridoxal phosphate + Ammonia + Hydrogen peroxide (R00277, EC 1.4.3.5). Catalysed by pyridoxamine 5'-phosphate oxidase: pdxH.
  Pyridoxamine <=> Pyridoxal. Pyridoxamine + H2O + Oxygen <=> Pyridoxal + Ammonia + Hydrogen peroxide (R01710, EC 1.4.3.5). Catalysed by pyridoxamine 5'-phosphate oxidase: pdxH.
